A KEGG organism pathway
Organism: Branchiostoma belcheri (Belcher's lancelet) (Eukaryotes > Animals > other Chordates > Cephalochordates)
Derived from the reference map by orthology, which does not show that the pathway is active here.

## Reactions
UDP-alpha-D-galactose + Procollagen 5-hydroxy-L-lysine <=> UDP + 5-(D-Galactosyloxy)-L-lysine-procollagen (R03380, EC 2.4.1.50). Catalysed by collagen beta-1,O-galactosyltransferase: 109466023; lysyl hydroxylase/galactosyltransferase/glucosyltransferase: 109469521.
UDP-glucose + 5-(D-Galactosyloxy)-L-lysine-procollagen <=> UDP + 1,2-D-Glucosyl-5-D-(galactosyloxy)-L-lysine-procollagen (R04491, EC 2.4.1.66). Catalysed by lysyl hydroxylase/galactosyltransferase/glucosyltransferase: 109469521.
UDP-D-galactose + Tn antigen <=> UDP + Thomsen-Friedenreich antigen (R05908, EC 2.4.1.122). Catalysed by glycoprotein-N-acetylgalactosamine 3-beta-galactosyltransferase: 109478771.
Dolichyl phosphate D-mannose + [Protein]-L-serine <=> Dolichyl phosphate + G13027 (R07620, EC 2.4.1.109). Catalysed by dolichyl-phosphate-mannose-protein mannosyltransferase: 109488233.
UDP-D-xylose + G13051 <=> UDP + G03532 (R09290, EC 2.4.2.42). Catalysed by UDP-D-xylose:beta-D-glucoside alpha-1,3-D-xylosyltransferase: 109484031.
GDP-L-fucose + [Protein]-L-serine <=> GDP + G13052 (R09295, EC 2.4.1.221). Catalysed by peptide-O-fucosyltransferase: 109474300, 109480968.
UDP-N-acetyl-D-glucosamine + G13052 <=> UDP + G13053 (R09296, EC 2.4.1.222). Catalysed by fringe: 109484277.
CMP-N-acetylneuraminate + G13054 <=> CMP + G05914 (R09297, EC 2.4.3.6). Catalysed by N-acetyllactosaminide alpha-2,3-sialyltransferase (sialyltransferase 6): 109465772, 109467550.
CMP-N-acetylneuraminate + G13054 <=> CMP + G10982 (R09298, EC 2.4.3.1). Catalysed by beta-galactoside alpha-2,6-sialyltransferase (sialyltransferase 2): 109473601.
UDP-D-galactose + G13053 <=> UDP + G13054 (R09299, EC 2.4.1.-). Catalysed by beta-1,4-galactosyltransferase 2: 109465953.
UDP-N-acetyl-D-glucosamine + [Protein]-L-serine <=> UDP + G12573 (R09304, EC 2.4.1.255). Catalysed by protein O-GlcNAc transferase: 109487681; EGF domain-specific O-GlcNAc transferase: 109468687, 109472239.
UDP-D-glucose + [Protein]-L-serine <=> UDP + G13051 (R09315, EC 2.4.1.376). Catalysed by EGF-domain serine glucosyl/xylosyltransferase: 109470814.
UDP-D-glucose + G13052 <=> UDP + G10981 (R09316, EC 2.4.1.-). Catalysed by UDP-glucose:O-linked fucose beta-1,3-glucosyltransferase: 109476806.
UDP-D-xylose + G03532 <=> UDP + G10913 (R12637, EC 2.4.2.62). Catalysed by xylosyl alpha-1,3-xylosyltransferase: 109486527.

## Other genes on the map
109474293: peptide-O-fucosyltransferase [K09669; EC 2.4.1.221]
109481398: peptide-O-fucosyltransferase [K11257; EC 2.4.1.221]

The pathway described above: Other types of O-glycan biosynthesis - Branchiostoma belcheri (Belcher's lancelet)
KEGG pathway bbel00514
Class: Metabolism > Glycan biosynthesis and metabolism

O-linked glycosylation is the attachment of monosaccharides to the hydroxyl groups of amino acids, mostly serine and threonine, and is found in eukaryotes, archaea and bacteria. O-glycans exhibit diverse types of modifications where the innermost monosaccharide is N-acetylgalactosamine (map00512), mannose in mammals (map00515), and others (this map) including N-acetylglucosamine, fucose, glucose, galactose, mannose in yeast and arabinose in plants.
